MapMan bin: Redox homeostasis > ascorbate-based redox regulation > ascorbate metabolism > L-galactose biosynthesis pathway
Species: Physcomitrium patens
Database: MapMan bin assignment (PLAZA 5.0)
Identifier: 10.5.6.1
Parent bin: Redox homeostasis > ascorbate-based redox regulation > ascorbate metabolism
Child terms with annotated genes: Redox homeostasis > ascorbate-based redox regulation > ascorbate metabolism > L-galactose biosynthesis pathway > phosphomannose isomerase (PMI) (2); Redox homeostasis > ascorbate-based redox regulation > ascorbate metabolism > L-galactose biosynthesis pathway > phosphomannomutase (PMM) (1); Redox homeostasis > ascorbate-based redox regulation > ascorbate metabolism > L-galactose biosynthesis pathway > GDP-D-mannose pyrophosphorylase (VTC1) (2); Redox homeostasis > ascorbate-based redox regulation > ascorbate metabolism > L-galactose biosynthesis pathway > GDP-D-mannose-epimerase (GME) (3); Redox homeostasis > ascorbate-based redox regulation > ascorbate metabolism > L-galactose biosynthesis pathway > GDP-L-galactose phosphorylase (VTC2/5) (3); Redox homeostasis > ascorbate-based redox regulation > ascorbate metabolism > L-galactose biosynthesis pathway > L-galactose-1-phosphate phosphatase (VTC4) (3); Redox homeostasis > ascorbate-based redox regulation > ascorbate metabolism > L-galactose biosynthesis pathway > L-galactose dehydrogenase (GalDH) (2); Redox homeostasis > ascorbate-based redox regulation > ascorbate metabolism > L-galactose biosynthesis pathway > L-galactono-1,4-lactone dehydrogenase (GLDH) (1)

Redox homeostasis > ascorbate-based redox regulation > ascorbate metabolism > L-galactose biosynthesis pathway > phosphomannose isomerase (PMI) (2):
- LOC112283906 (mannose-6-phosphate isomerase 2)
- LOC112293500 (mannose-6-phosphate isomerase 2)

Redox homeostasis > ascorbate-based redox regulation > ascorbate metabolism > L-galactose biosynthesis pathway > phosphomannomutase (PMM) (1):
- LOC112275885 (phosphomannomutase)

Redox homeostasis > ascorbate-based redox regulation > ascorbate metabolism > L-galactose biosynthesis pathway > GDP-D-mannose pyrophosphorylase (VTC1) (2):
- LOC112276800 (mannose-1-phosphate guanylyltransferase 1)
- LOC112285939 (mannose-1-phosphate guanylyltransferase 1)

Redox homeostasis > ascorbate-based redox regulation > ascorbate metabolism > L-galactose biosynthesis pathway > GDP-D-mannose-epimerase (GME) (3):
LOC112276157 LOC112281831 LOC112294838

Redox homeostasis > ascorbate-based redox regulation > ascorbate metabolism > L-galactose biosynthesis pathway > GDP-L-galactose phosphorylase (VTC2/5) (3):
- LOC112273041 (GDP-L-galactose phosphorylase 2)
- LOC112285991 (GDP-L-galactose phosphorylase 2)
- Pp3c24_16040

Redox homeostasis > ascorbate-based redox regulation > ascorbate metabolism > L-galactose biosynthesis pathway > L-galactose-1-phosphate phosphatase (VTC4) (3):
LOC112274227, LOC112275224, LOC112295845

Redox homeostasis > ascorbate-based redox regulation > ascorbate metabolism > L-galactose biosynthesis pathway > L-galactose dehydrogenase (GalDH) (2):
LOC112284227 LOC112284471

Redox homeostasis > ascorbate-based redox regulation > ascorbate metabolism > L-galactose biosynthesis pathway > L-galactono-1,4-lactone dehydrogenase (GLDH) (1):
- LOC112290963 (L-galactono-1,4-lactone dehydrogenase 1, mitochondrial)
